Target: Pcdhb16l
Organism: Rattus norvegicus (translated from human by orthology)
Evidence: text mining, prediction, high-throughput screens or automatic expansion of pathway diagrams; not curated as such by hand
Identifier: A0A8I5ZTE3

Text-mined or predicted regulation:
Transcription factors without a cited paper, each regulates transcription of Pcdhb16l: A0A8I5ZMQ8 [PAZAR, DoRothEA confidence D]